Organism: Bacillus safensis. Proteins placed by automatic annotation (unreviewed entries).

Sub-pathway: L-glutamate from L-proline
Step 1 of 2: proline dehydrogenase (EC 1.5.5.2). Genes: putB (FX981_01178, A0A5C0WEB4)
  L-proline + a quinone = (S)-1-pyrroline-5-carboxylate + a quinol + H(+) [RHEA:23784]
Step 2 of 2: L-glutamate gamma-semialdehyde dehydrogenase (EC 1.2.1.88). Genes: putC (FX981_01177, A0A5C0WEB9)
  L-glutamate 5-semialdehyde + NAD(+) + H2O = L-glutamate + NADH + 2 H(+) [RHEA:30235]

Pathway: L-proline degradation into L-glutamate (amino-acid degradation) in Bacillus safensis.
